Predicted complex C12orf57-CRYBG2-NEIL3
Organism: Homo sapiens
Complex Portal accession: CPX-22343

Components:
CRYBG2 (Beta/gamma crystallin domain-containing protein 2, UniProt Q8N1P7)
NEIL3 (Endonuclease 8-like 3, UniProt Q8TAT5)
C12orf57 (Protein C10, UniProt Q99622)

hu.MAP: huMAP3_09903.1
Evidence: machine learning method evidence used in automatic assertion (ECO:0008004)